Molybdopterin biosynthesis in Perkinsus marinus ATCC 50983

Class: Cofactor biosynthesis. Proteins placed by automatic annotation (unreviewed entries).

Member: molybdopterin molybdotransferase (EC 2.10.1.1); molybdopterin adenylyltransferase (EC 2.7.7.75). Genes: Pmar_PMAR024690 (C5M119), Pmar_PMAR024691 (C5M120)
  adenylyl-molybdopterin + molybdate = Mo-molybdopterin + AMP + H(+) [RHEA:35047]
  molybdopterin + ATP + H(+) = adenylyl-molybdopterin + diphosphate [RHEA:31331]
Other members. Genes: Pmar_PMAR001237 (C5KT89)
